AMP biosynthesis via de novo pathway in Ilyomonas limi

Class: Purine metabolism. Proteins placed by automatic annotation (unreviewed entries).

Sub-pathway: AMP from IMP
Step 1 of 2: adenylosuccinate synthase (EC 6.3.4.4). Genes: purA (FC093_00375, A0A4U3LBU2)
  IMP + L-aspartate + GTP = N(6)-(1,2-dicarboxyethyl)-AMP + GDP + phosphate + 2 H(+) [RHEA:15753]
Step 2 of 2: adenylosuccinate lyase (EC 4.3.2.2). Genes: purB (FC093_09485, A0A4U3L5E2)
  (2S)-2-[5-amino-1-(5-phospho-beta-D-ribosyl)imidazole-4-carboxamido]succinate = 5-amino-1-(5-phospho-beta-D-ribosyl)imidazole-4-carboxamide + fumarate [RHEA:23920]
  N(6)-(1,2-dicarboxyethyl)-AMP = fumarate + AMP [RHEA:16853]
